Photosynthesis > photophosphorylation > photosystem II > photosynthetic acclimation > acclimation factor activities > light-responsive regulatory protein (SEP)
Populus trichocarpa, MapMan bin assignment (PLAZA 5.0)

Identifier: 1.1.1.5.5.3
Parent bin: Photosynthesis > photophosphorylation > photosystem II > photosynthetic acclimation > acclimation factor activities

Genes assigned to this bin (6):
LOC7490060, LOC7489612, LOC7477128, LOC7465037, LOC18100556, LOC7457904
